# Quorum sensing - Bradyrhizobium ottawaense
KEGG pathway bot02024
Organism: Bradyrhizobium ottawaense (Prokaryotes > Bacteria > Alphaproteobacteria > Bradyrhizobium)
The steps and any description are KEGG's general ones. This genome's genes are matched to them by orthology.
Class: Cellular Processes > Cellular community - prokaryotes

[Interactions and regulation (reference wiring, genes placed by orthology)]
* CIT37_08970 [bjaI] is linked to CIT37_08975 [bjaR1] via N-(4-Coumaroyl)-L-homoserine lactone.
* CIT37_08975 [bjaR1] induces expression of CIT37_08970 [bjaI].
* CIT37_23980 [crp] group (CIT37_23980 [crp], CIT37_12675 [crp], CIT37_07835 [crp], CIT37_13420 [crp], CIT37_36455 [crp], CIT37_06975 [crp], CIT37_24470 [crp]) induces expression of CIT37_09670 [zur].

[Genes]
* hfq (CIT37_31475): RNA chaperone Hfq [K03666]
* CIT37_32180: 3-deoxy-7-phosphoheptulonate synthase [K01626; EC 2.5.1.54]
* CIT37_35035: 3-deoxy-7-phosphoheptulonate synthase class II [K01626; EC 2.5.1.54]
* CIT37_26110: PhzF family phenazine biosynthesis protein [K06998; EC 5.3.3.17]
* CIT37_20750: response regulator transcription factor [K07667]
* CIT37_08970: acyl-homoserine-lactone synthase [K18096; EC 2.3.1.228, 2.3.1.229, 2.3.1.-]
* CIT37_08975: LuxR family transcriptional regulator [K18098]
* trbB (CIT37_15010): P-type conjugative transfer ATPase TrbB [K20527; EC 7.4.2.8]
* trbB (CIT37_05535): P-type conjugative transfer ATPase TrbB [K20527; EC 7.4.2.8]
* CIT37_15015: TrbC/VirB2 family protein [K20528]
* CIT37_05530: TrbC/VirB2 family protein [K20528]
* CIT37_15020: VirB3 family type IV secretion system protein [K20529]
* CIT37_05525: VirB3 family type IV secretion system protein [K20529]
* trbE (CIT37_15025): conjugal transfer protein TrbE [K20530; EC 7.4.2.8]
* trbE (CIT37_05520): conjugal transfer protein TrbE [K20530; EC 7.4.2.8]
* trbJ (CIT37_15030): P-type conjugative transfer protein TrbJ [K20266]
* trbJ (CIT37_05515): P-type conjugative transfer protein TrbJ [K20266]
* trbL (CIT37_15040): P-type conjugative transfer protein TrbL [K07344]
* trbF (CIT37_15045): conjugal transfer protein TrbF [K20531]
* trbG (CIT37_15050): P-type conjugative transfer protein TrbG [K20532]
* CIT37_15055: TrbI/VirB10 family protein [K20533]
* CIT37_03455: ABC transporter substrate-binding protein [K02055]
* CIT37_21390: ABC transporter substrate-binding protein [K02055]
* CIT37_26985: ABC transporter substrate-binding protein [K02055]
* CIT37_19140: ABC transporter substrate-binding protein [K02055]
* CIT37_26515: PotD/PotF family extracellular solute-binding protein [K02055]
* CIT37_21380: ABC transporter permease [K02053]
* CIT37_26995: ABC transporter permease [K02053]
* CIT37_19155: ABC transporter permease [K02053]
* CIT37_26505: ABC transporter permease [K02053]
* CIT37_03440: ABC transporter permease subunit [K02053]
* CIT37_21385: ABC transporter permease [K02054]
* CIT37_26990: ABC transporter permease [K02054]
* CIT37_19150: ABC transporter permease [K02054]
* CIT37_26510: ABC transporter permease [K02054]
* CIT37_03445: ABC transporter ATP-binding protein [K02052]
* CIT37_21395: ABC transporter ATP-binding protein [K02052]
* CIT37_26970: ABC transporter ATP-binding protein [K02052]
* CIT37_19145: ABC transporter ATP-binding protein [K02052]
* CIT37_37565: ABC transporter substrate-binding protein [K01999]
* CIT37_06845: ABC transporter substrate-binding protein [K01999]
* CIT37_24440: ABC transporter substrate-binding protein [K01999]
* CIT37_24525: ABC transporter substrate-binding protein [K01999]
* CIT37_02935: ABC transporter substrate-binding protein [K01999]
* CIT37_14085: ABC transporter substrate-binding protein [K01999]
* CIT37_23040: ABC transporter substrate-binding protein [K01999]
* CIT37_01530: ABC transporter substrate-binding protein [K01999]
* CIT37_28110: ABC transporter substrate-binding protein [K01999]
* CIT37_28115: ABC transporter substrate-binding protein [K01999]
* CIT37_28255: ABC transporter substrate-binding protein [K01999]
* CIT37_06485: ABC transporter substrate-binding protein [K01999]
* CIT37_23895: ABC transporter substrate-binding protein [K01999]
* CIT37_06590: ABC transporter substrate-binding protein [K01999]
* CIT37_06695: ABC transporter substrate-binding protein [K01999]
* CIT37_33805: ABC transporter substrate-binding protein [K01999]
* CIT37_20655: ABC transporter substrate-binding protein [K01999]
* CIT37_33875: ABC transporter substrate-binding protein [K01999]
* CIT37_09905: substrate-binding domain-containing protein [K01999]
* CIT37_18865: ABC transporter substrate-binding protein [K01999]
* CIT37_21370: ABC transporter substrate-binding protein [K01999]
* CIT37_38995: ABC transporter substrate-binding protein [K01999]
* CIT37_25960: branched-chain amino acid ABC transporter substrate-binding protein [K01999]
* CIT37_34780: ABC transporter substrate-binding protein [K01999]
* CIT37_17690: ABC transporter substrate-binding protein [K01999]
* CIT37_09310: ABC transporter substrate-binding protein [K01999]
* CIT37_08995: ABC transporter substrate-binding protein [K01999]
* CIT37_09040: ABC transporter substrate-binding protein [K01999]
* CIT37_09050: ABC transporter substrate-binding protein [K01999]
* CIT37_22340: ABC transporter substrate-binding protein [K01999]
* CIT37_35710: ABC transporter substrate-binding protein [K01999]
* CIT37_38665: ABC transporter substrate-binding protein [K01999]
* CIT37_06495: ABC transporter substrate-binding protein [K01999]
* CIT37_17130: ABC transporter substrate-binding protein [K01999]
* CIT37_32560: ABC transporter substrate-binding protein [K01999]
* CIT37_22825: ABC transporter substrate-binding protein [K01999]
* CIT37_09405: ABC transporter substrate-binding protein [K01999]
* CIT37_16425: ABC transporter substrate-binding protein [K01999]
* CIT37_35430: ABC transporter substrate-binding protein [K01999]
* CIT37_35535: ABC transporter substrate-binding protein [K01999]
* CIT37_13650: substrate-binding protein [K01999]
* CIT37_09770: ABC transporter substrate-binding protein [K01999]
* CIT37_09775: ABC transporter substrate-binding protein [K01999]
* CIT37_36425: ABC transporter substrate-binding protein [K01999]
* CIT37_27875: ABC transporter substrate-binding protein [K01999]
* CIT37_27910: ABC transporter substrate-binding protein [K01999]
* CIT37_01675: ABC transporter substrate-binding protein [K01999]
* CIT37_06490: ABC transporter substrate-binding protein [K01999]
* CIT37_07305: ABC transporter substrate-binding protein [K01999]
* CIT37_37560: branched-chain amino acid ABC transporter permease [K01997]
* CIT37_06890: branched-chain amino acid ABC transporter permease [K01997]
* CIT37_20275: ABC transporter permease [K01997]
* CIT37_24450: branched-chain amino acid ABC transporter permease [K01997]
* CIT37_24530: branched-chain amino acid ABC transporter permease [K01997]
* CIT37_07330: branched-chain amino acid ABC transporter permease [K01997]
* CIT37_22815: branched-chain amino acid ABC transporter permease [K01997]
* CIT37_23045: branched-chain amino acid ABC transporter permease [K01997]
* CIT37_28130: branched-chain amino acid ABC transporter permease [K01997]
* CIT37_06475: branched-chain amino acid ABC transporter permease [K01997]
* CIT37_06510: branched-chain amino acid ABC transporter permease [K01997]
* CIT37_33870: branched-chain amino acid ABC transporter permease [K01997]
* CIT37_09920: branched-chain amino acid ABC transporter permease [K01997]
* CIT37_38990: branched-chain amino acid ABC transporter permease [K01997]
* CIT37_25980: branched-chain amino acid ABC transporter permease [K01997]
* CIT37_34775: ABC transporter permease [K01997]
* CIT37_22165: branched-chain amino acid ABC transporter permease [K01997]
* CIT37_13645: branched-chain amino acid ABC transporter permease [K01997]
* CIT37_08955: branched-chain amino acid ABC transporter permease [K01997]
* CIT37_09005: branched-chain amino acid ABC transporter permease [K01997]
* CIT37_35705: branched-chain amino acid ABC transporter permease [K01997]
* CIT37_28125: branched-chain amino acid ABC transporter ATP-binding protein/permease [K01995]
* CIT37_06515: branched-chain amino acid ABC transporter ATP-binding protein/permease [K01995]
* CIT37_13640: branched-chain amino acid ABC transporter ATP-binding protein/permease [K01995]
* CIT37_22810: branched-chain amino acid ABC transporter permease [K01998]
* CIT37_09925: branched-chain amino acid ABC transporter permease [K01998]
* CIT37_23050: branched-chain amino acid ABC transporter permease [K01998]
* CIT37_06480: branched-chain amino acid ABC transporter permease [K01998]
* CIT37_37555: branched-chain amino acid ABC transporter permease [K01998]
* CIT37_06885: branched-chain amino acid ABC transporter permease [K01998]
* CIT37_24445: branched-chain amino acid ABC transporter permease [K01998]
* CIT37_24535: branched-chain amino acid ABC transporter permease [K01998]
* CIT37_33865: branched-chain amino acid ABC transporter permease [K01998]
* CIT37_07325: branched-chain amino acid ABC transporter permease [K01998]
* CIT37_38985: branched-chain amino acid ABC transporter permease [K01998]
* livM (CIT37_25975): high-affinity branched-chain amino acid ABC transporter permease LivM [K01998]
* CIT37_22170: branched-chain amino acid ABC transporter permease [K01998]
* CIT37_08950: branched-chain amino acid ABC transporter permease [K01998]
* CIT37_09010: branched-chain amino acid ABC transporter permease [K01998]
* CIT37_35700: branched-chain amino acid ABC transporter permease [K01998]
* CIT37_37550: ABC transporter ATP-binding protein [K01995]
* CIT37_24465: ABC transporter ATP-binding protein [K01995]
* CIT37_24540: ABC transporter ATP-binding protein [K01995]
* CIT37_20280: ABC transporter ATP-binding protein [K01995]
* CIT37_07320: ABC transporter ATP-binding protein [K01995]
* CIT37_22805: ABC transporter ATP-binding protein [K01995]
* CIT37_06465: ABC transporter ATP-binding protein [K01995]
* CIT37_33885: ABC transporter ATP-binding protein [K01995]
* CIT37_09910: ABC transporter ATP-binding protein [K01995]
* CIT37_23055: ABC transporter ATP-binding protein [K01995]
* CIT37_38980: ABC transporter ATP-binding protein [K01995]
* CIT37_25970: ATP-binding cassette domain-containing protein [K01995]
* CIT37_34770: ABC transporter ATP-binding protein [K01995]
* CIT37_22155: ABC transporter ATP-binding protein [K01995]
* CIT37_08945: ABC transporter ATP-binding protein [K01995]
* CIT37_09015: ABC transporter ATP-binding protein [K01995]
* CIT37_35695: ATP-binding cassette domain-containing protein [K01995]
* CIT37_13635: ABC transporter ATP-binding protein [K01996]
* CIT37_09915: ABC transporter ATP-binding protein [K01996]
* CIT37_23060: ABC transporter ATP-binding protein [K01996]
* CIT37_28120: ABC transporter ATP-binding protein [K01996]
* CIT37_06470: ABC transporter ATP-binding protein [K01996]
* CIT37_06520: ABC transporter ATP-binding protein [K01996]
* CIT37_37545: ABC transporter ATP-binding protein [K01996]
* CIT37_06875: ABC transporter ATP-binding protein [K01996]
* CIT37_24435: ABC transporter ATP-binding protein [K01996]
* CIT37_24545: ABC transporter ATP-binding protein [K01996]
* CIT37_07315: ABC transporter ATP-binding protein [K01996]
* CIT37_20285: ABC transporter ATP-binding protein [K01996]
* CIT37_33880: ABC transporter ATP-binding protein [K01996]
* CIT37_38975: ABC transporter ATP-binding protein [K01996]
* CIT37_25965: ABC transporter ATP-binding protein [K01996]
* CIT37_34765: ABC transporter ATP-binding protein [K01996]
* CIT37_22160: ABC transporter ATP-binding protein [K01996]
* CIT37_08940: ABC transporter ATP-binding protein [K01996]
* CIT37_09020: ABC transporter ATP-binding protein [K01996]
* CIT37_28885: N-acyl homoserine lactonase family protein [K13075; EC 3.1.1.81]
* CIT37_06850: AMP-binding protein [K01897; EC 6.2.1.3]
* CIT37_24460: long-chain fatty acid--CoA ligase [K01897; EC 6.2.1.3]
* CIT37_07310: AMP-dependent synthetase/ligase [K01897; EC 6.2.1.3]
* CIT37_07460: long-chain fatty acid--CoA ligase [K01897; EC 6.2.1.3]
* CIT37_07595: long-chain fatty acid--CoA ligase [K01897; EC 6.2.1.3]
* CIT37_16420: acyl-CoA synthetase [K01897; EC 6.2.1.3]
* pimA (CIT37_06450): dicarboxylate--CoA ligase PimA [K01897; EC 6.2.1.3]
* CIT37_38845: acyl-CoA synthetase [K01897; EC 6.2.1.3]
* CIT37_09330: AMP-binding protein [K01897; EC 6.2.1.3]
* CIT37_18635: AMP-binding protein [K01897; EC 6.2.1.3]
* CIT37_35435: AMP-binding protein [K01897; EC 6.2.1.3]
* CIT37_35500: AMP-binding protein [K01897; EC 6.2.1.3]
* CIT37_01345: HD domain-containing phosphohydrolase [K13815]
* CIT37_23980: Crp/Fnr family transcriptional regulator [K10914]
* CIT37_12675: Crp/Fnr family transcriptional regulator [K10914]
* CIT37_07835: cyclic nucleotide-binding domain-containing protein [K10914]
* CIT37_13420: Crp/Fnr family transcriptional regulator [K10914]
* CIT37_36455: Crp/Fnr family transcriptional regulator [K10914]
* CIT37_06975: Crp/Fnr family transcriptional regulator [K10914]
* CIT37_24470: Crp/Fnr family transcriptional regulator [K10914]
* CIT37_09670: transcriptional repressor [K09823]
* ribD (CIT37_28980): bifunctional diaminohydroxyphosphoribosylaminopyrimidine deaminase/5-amino-6-(5-phosphoribosylamino)uracil reductase RibD [K11752; EC 3.5.4.26, 1.1.1.193]
* CIT37_39310: efflux RND transporter periplasmic adaptor subunit [K18306]
* CIT37_05465: efflux RND transporter permease subunit [K18307]
* CIT37_39305: MexW/MexI family multidrug efflux RND transporter permease subunit [K18307]
* CIT37_31710: efflux transporter outer membrane subunit [K18139]
* CIT37_37360: ABC transporter substrate-binding protein [K02035]
* CIT37_20230: peptide ABC transporter substrate-binding protein [K02035]
* CIT37_07280: ABC transporter substrate-binding protein [K02035]
* CIT37_16175: ABC transporter substrate-binding protein [K02035]
* CIT37_37075: ABC transporter substrate-binding protein [K02035]
* CIT37_16345: peptide ABC transporter substrate-binding protein [K02035]
* CIT37_29705: ABC transporter substrate-binding protein [K02035]
* CIT37_05585: ABC transporter substrate-binding protein [K02035]
* CIT37_17170: ABC transporter substrate-binding protein [K02035]
* CIT37_39225: ABC transporter substrate-binding protein [K02035]
* CIT37_39270: ABC transporter substrate-binding protein [K02035]
* CIT37_26350: ABC transporter substrate-binding protein [K02035]
* CIT37_09335: ABC transporter substrate-binding protein [K02035]
* CIT37_19125: ABC transporter substrate-binding protein [K02035]
* CIT37_30940: extracellular solute-binding protein [K02035]
* CIT37_39705: ABC transporter substrate-binding protein [K02035]
* CIT37_09120: ABC transporter substrate-binding protein [K02035]
* CIT37_31175: ABC transporter substrate-binding protein [K02035]
* CIT37_35745: ABC transporter substrate-binding protein [K02035]
* CIT37_37095: ABC transporter substrate-binding protein [K02035]
* CIT37_07275: ABC transporter substrate-binding protein [K02035]
* CIT37_29710: ABC transporter permease [K02033]
* CIT37_37380: ABC transporter permease [K02033]
* CIT37_07270: ABC transporter permease [K02033]
* CIT37_16170: ABC transporter permease [K02033]
* CIT37_37070: ABC transporter permease [K02033]
* CIT37_05580: ABC transporter permease [K02033]
* CIT37_39230: ABC transporter permease [K02033]
* CIT37_39275: ABC transporter permease [K02033]
* CIT37_26340: ABC transporter permease [K02033]
* CIT37_09340: ABC transporter permease [K02033]
* CIT37_39700: ABC transporter permease [K02033]
* CIT37_31190: ABC transporter permease [K02033]
* CIT37_35750: ABC transporter permease [K02033]
* CIT37_37090: ABC transporter permease [K02033]
* CIT37_09115: ABC transporter permease [K02033]
* CIT37_16350: ABC transporter permease [K02033]
* CIT37_37375: ABC transporter permease [K02034]
* CIT37_07265: ABC transporter permease [K02034]
* CIT37_37065: ABC transporter permease [K02034]
* CIT37_16355: ABC transporter permease [K02034]
* CIT37_29715: ABC transporter permease [K02034]
* CIT37_05575: ABC transporter permease [K02034]
* CIT37_39235: ABC transporter permease [K02034]
* CIT37_39280: ABC transporter permease [K02034]
* CIT37_26335: ABC transporter permease [K02034]
* CIT37_09345: ABC transporter permease [K02034]
* CIT37_39695: ABC transporter permease [K02034]
* CIT37_09110: ABC transporter permease [K02034]
* CIT37_31195: ABC transporter permease [K02034]
* CIT37_35755: ABC transporter permease [K02034]
* CIT37_37085: ABC transporter permease [K02034]
* CIT37_16165: ABC transporter permease [K02034]
* CIT37_37370: ABC transporter ATP-binding protein [K02031]
* CIT37_07245: ABC transporter ATP-binding protein [K02031]
* CIT37_16160: ABC transporter ATP-binding protein [K02031]
* CIT37_37060: ABC transporter ATP-binding protein [K02031]
* CIT37_37080: ABC transporter ATP-binding protein [K02031]
* CIT37_29720: ABC transporter ATP-binding protein [K02031]
* CIT37_05570: ABC transporter ATP-binding protein [K02031]
* CIT37_39240: ABC transporter ATP-binding protein [K02031]
* CIT37_39260: ABC transporter ATP-binding protein [K02031]
* CIT37_26330: ABC transporter ATP-binding protein [K02031]
* CIT37_09350: ABC transporter ATP-binding protein [K02031]
* CIT37_39690: ABC transporter ATP-binding protein [K02031]
* CIT37_09105: ABC transporter ATP-binding protein [K02031]
* CIT37_31180: ABC transporter ATP-binding protein [K02031]
* CIT37_35760: ABC transporter ATP-binding protein [K02031]
* CIT37_16360: ABC transporter ATP-binding protein [K02031]
* CIT37_39685: oligopeptide/dipeptide ABC transporter ATP-binding protein [K02032]
* CIT37_29725: oligopeptide/dipeptide ABC transporter ATP-binding protein [K02032]
* CIT37_09355: dipeptide ABC transporter ATP-binding protein [K02032]
* CIT37_16365: dipeptide ABC transporter ATP-binding protein [K02032]
* CIT37_39265: dipeptide ABC transporter ATP-binding protein [K02032]
* CIT37_37365: oligopeptide/dipeptide ABC transporter ATP-binding protein [K02032]
* CIT37_37055: oligopeptide/dipeptide ABC transporter ATP-binding protein [K02032]
* CIT37_39245: oligopeptide/dipeptide ABC transporter ATP-binding protein [K02032]
* CIT37_36480: tagatose 1,6-diphosphate aldolase [K01635; EC 4.1.2.40]
* yidC (CIT37_08305): membrane protein insertase YidC [K03217]
* CIT37_03835: serine protease [K01318; EC 3.4.21.19]
* CIT37_03845: trypsin-like serine protease [K01318; EC 3.4.21.19]
* secE (CIT37_27245): preprotein translocase subunit SecE [K03073]
* secG (CIT37_30160): preprotein translocase subunit SecG [K03075]
* secY (CIT37_27430): preprotein translocase subunit SecY [K03076]
* CIT37_27435: preprotein translocase subunit SecY [K03076]
* yajC (CIT37_30475): preprotein translocase subunit YajC [K03210]
* secA (CIT37_13745): preprotein translocase subunit SecA [K03070; EC 7.4.2.8]
* ftsY (CIT37_12075): signal recognition particle-docking protein FtsY [K03110]
* secB (CIT37_11210): protein-export chaperone SecB [K03071]
* ffh (CIT37_12035): signal recognition particle protein [K03106; EC 3.6.5.4]
